Organism: Sphingobium boeckii. Proteins placed by automatic annotation (unreviewed entries).

Sub-pathway: UDP from UMP (UMPK route)
Step 1 of 1: UMP kinase (EC 2.7.4.22). Genes: pyrH (FHS49_003356, A0A7W9AKQ5)
  UMP + ATP = UDP + ADP [RHEA:24400]

Sub-pathway: CTP from UDP
Step 2 of 2: CTP synthase (glutamine hydrolyzing) (EC 6.3.4.2). Genes: pyrG (FHS49_003134, A0A7W9AKD9)
  UTP + L-glutamine + ATP + H2O = CTP + L-glutamate + ADP + phosphate + 2 H(+) [RHEA:26426]
  L-glutamine + H2O = L-glutamate + NH4(+) [RHEA:15889]
  UTP + NH4(+) + ATP = CTP + ADP + phosphate + 2 H(+) [RHEA:16597]

Pathway: CTP biosynthesis via de novo pathway (pyrimidine metabolism) in Sphingobium boeckii.
